Pathway: Bacterial chemotaxis - Wolinella succinogenes
KEGG pathway wsu02030
Organism: Wolinella succinogenes (Prokaryotes > Bacteria > Campylobacterota > Wolinella)
The steps and any description are KEGG's general ones. This genome's genes are matched to them by orthology.
Class: Cellular Processes > Cell motility

Chemotaxis is the process by which cells sense chemical gradients in their environment and then move towards more favorable conditions. In chemotaxis, events at the receptors control autophosphorylation of the CheA histidine kinase, and the phosphohistidine is the substrate for the response regulator CheY, which catalyzes the transfer of the phosphoryl group to a conserved aspartate. The resulting CheY-P can interact with the switch mechanism in the motor. This interaction causes a change in behavior, such as in direction or speed of rotation of flagella.

Interactions and regulation (reference wiring, genes placed by orthology)
* CHEA activates CHEY/WS0214 [cheY]/WS1077 [cheY], WS1213 [cheB] and CHEV_1/CHEV/WS1869 [cheV] by phosphorylation.
* WS1213 [cheB] activates and inhibits MCPG group (MCPG, WS0094 [mcp], WS0843 [mcp], WS0864 [mcp], WS1002 [mcp], WS1209 [mcp], WS1217 [mcp], WS1333 [mcp], WS1510 [mcp], WS1845 [mcp], WS1923 [mcp], WS2114 [mcp]) by demethylation.
* MCPG group activates the complex of cheV/CHEW/WS2082 [cheW] + CHEA.
* CHEY/WS0214 [cheY]/WS1077 [cheY] acts indirectly on the complex of FLIN/fliY + WS1638 [fliM] + FLIG.
* The complex of FLIN/fliY + WS1638 [fliM] + FLIG acts indirectly on the complex of WS2090 [motA] + MOTB.
* cheR activates and inhibits MCPG group by methylation.
* FLIN/fliY inhibits CHEY/WS0214 [cheY]/WS1077 [cheY] by dephosphorylation.

Genes
* WS0094: METHYL-ACCEPTING CHEMOTAXIS PROTEIN II [K03406]
* cheV (WS0095): hypothetical protein [K03408]
* WS0214: PUTATIVE TWO-COMPONENT REGULATOR [K03413]
* CHEV_1 (WS0257): PUTATIVE CHEMOTAXIS PROTEIN [K03415]
* MOTB (WS0292): MOTB PROTEIN [K02557]
* CHEY (WS0619): RESPONSE REGULATOR [K03413]
* WS0843: PUTATIVE SIGNAL TRANSDUCTION PROTEIN [K03406]
* MCPG (WS0859): PUTATIVE CHEMOTAXIS CHEMORECEPTOR MCPG [K03406]
* WS0864: PUTATIVE MCP-TYPE SIGNAL TRANSDUCTION PROTEIN [K03406]
* WS1002: CHEMOTAXIS PROTEIN (TLPB) [K03406]
* FLIN (WS1058): PUTATIVE FLAGELLAR MOTOR SWITCH PROTEIN [K02417]
* WS1077: PUTATIVE TWO-COMPONENT RESPONSE REGULATOR [K03413]
* CHEW (WS1078): PUTATIVE CHEMOTAXIS PROTEIN CHEW [K03408]
* WS1209: PUTATIVE MCP-TYPE SIGNAL TRANSDUCTION PROTEIN [K03406]
* cheR (WS1212): RESPONSE REGULATOR FOR CHEMOTAXIS, PROTEIN GLUTAMATEMETHYLTRANSFERASE [K00575; EC 2.1.1.80]
* WS1213: PROTEIN-GLUTAMATE METHYLESTERASE [K03412; EC 3.1.1.61, 3.5.1.44]
* WS1217: PUTATIVE MCP-TYPE SIGNAL TRANSDUCTION PROTEIN [K03406]
* WS1333: CHEMOTAXIS SIGNAL TRANSDUCTION PROTEIN [K03406]
* WS1510: MCP-SIGNAL TRANSDUCTION PROTEIN [K03406]
* fliY (WS1637): FLAGELLAR MOTOR SWITCH PROTEIN [K02417]
* WS1638: FLAGELLAR MOTOR SWITCH PROTEIN FLIM [K02416]
* CHEV_1 (WS1787): CHEMOTAXIS PROTEIN [K03415]
* WS1845: METHYL-ACCEPTING CHEMOTAXIS PROTEIN [K03406]
* WS1869: CHEMOTAXIS PROTEIN CHEV-CheY like receiver domain [K03415]
* WS1923: PUTATIVE METHYL-ACCEPTING CHEMOTAXIS PROTEIN [K03406]
* FLIG (WS1998): FLAGELLAR MOTOR SWITCH PROTEIN FLIG [K02410]
* WS2082: PURINE-BINDING CHEMOTAXIS PROTEIN CHEW [K03408]
* CHEA (WS2083): HISTIDINE KINASE [K03407; EC 2.7.13.3]
* CHEV (WS2084): CHEMOTAXIS PROTEIN EC 2.7.3. [K03415]
* WS2090: MOTILITY PROTEIN A-FLAGELLAR MOTOR COMPONENT [K02556]
* MOTB (WS2092): HYPOTHETICAL PROTEIN-PUTATIVE FLAGELLAR MOTOR PROTEIN [K02557]
* WS2114: MCP-DOMAIN SIGNAL TRANSDUCTION PROTEIN [K03406]

Compounds on the reference map, across all species
L-Aspartate; Dipeptide; D-Ribose; D-Galactose; Maltose; Serine

Related pathways
* Flagellar assembly
